Organism: Aliicoccus persicus. Proteins placed by automatic annotation (unreviewed entries).

Member: UTP--glucose-1-phosphate uridylyltransferase (EC 2.7.7.9). Genes: SAMN05192557_1332 (A0A662Z5X5)
  alpha-D-glucose 1-phosphate + UTP + H(+) = UDP-alpha-D-glucose + diphosphate [RHEA:19889]

Pathway: diglucosyl-diacylglycerol biosynthesis (glycolipid metabolism) in Aliicoccus persicus.
